Ascorbate and aldarate metabolism - Elizabethkingia miricola
KEGG pathway elb00053
Organism: Elizabethkingia miricola (Prokaryotes > Bacteria > Bacteroidota > Elizabethkingia)
Derived from the reference map by orthology, which does not show that the pathway is active here.
Class: Metabolism > Carbohydrate metabolism

UDP-GlcA/GalA biosynthesis, UDP-Glc => UDP-GlcA => UDP-GalA (module M00999, complete in this genome)
(1) UDP-glucose => UDP-glucuronate. UDP-glucose + H2O + 2 NAD+ <=> UDP-glucuronate + 2 NADH + 2 H+ (R00286, EC 1.1.1.22). Catalysed by UDPglucose 6-dehydrogenase: tuaD (VO54_02903).
(2) UDP-glucuronate <=> UDP-D-galacturonate (R01385, EC 5.1.3.6). Catalysed by UDP-glucuronate 4-epimerase: galE_2 (VO54_02543).

Further reactions
  D-Glucuronolactone <=> D-Glucarate. D-Glucuronolactone + NAD+ + 2 H2O <=> D-Glucarate + NADH + H+ (R02957, EC 1.2.1.3). Catalysed by aldehyde dehydrogenase (NAD+): alkH (VO54_01072).
  2,5-Dioxopentanoate <=> 2-Oxoglutarate. 2,5-Dioxopentanoate + NADP+ + H2O <=> 2-Oxoglutarate + NADPH + H+ (R00264, EC 1.2.1.26, 1.2.1.3). Catalysed by aldehyde dehydrogenase (NAD+): alkH; 2,5-dioxopentanoate dehydrogenase: aldH (VO54_00506).

Modules complete in this genome
  UDP-GlcA/GalA biosynthesis, UDP-Glc => UDP-GlcA => UDP-GalA (M00999)
